Pathway: O-Antigen nucleotide sugar biosynthesis - Buttiauxella agrestis
KEGG pathway bage00541
Organism: Buttiauxella agrestis (Prokaryotes > Bacteria > Enterobacteria > Buttiauxella)
Derived from the reference map by orthology, which does not show that the pathway is active here.
Only part of this genome's gene assignments is listed here.
Class: Metabolism > Glycan biosynthesis and metabolism

Und-P-alpha-L-Ara4N biosynthesis, UDP-Glc => UDP-L-Ara4FN => Und-P-alpha-L-Ara4N (module M00761, complete in this genome):
1) UDP-glucose => UDP-glucuronate. UDP-glucose + H2O + 2 NAD+ <=> UDP-glucuronate + 2 NADH + 2 H+ (R00286, EC 1.1.1.22). Catalysed by UDPglucose 6-dehydrogenase: BADSM9389_23270.
2) UDP-glucuronate => UDP-L-Ara4O. UDP-glucuronate + NAD+ <=> UDP-L-Ara4O + CO2 + NADH + H+ (R07658, EC 1.1.1.305). Catalysed by UDP-4-amino-4-deoxy-L-arabinose formyltransferase / UDP-glucuronic acid dehydrogenase (UDP-4-keto-hexauronic acid decarboxylating): BADSM9389_18930.
3) UDP-L-Ara4O => UDP-L-Ara4N. UDP-L-Ara4O + L-Glutamate <=> UDP-L-Ara4N + 2-Oxoglutarate (R07659, EC 2.6.1.87). Catalysed by UDP-4-amino-4-deoxy-L-arabinose-oxoglutarate aminotransferase: BADSM9389_18910.
4) UDP-L-Ara4N => UDP-L-Ara4FN. 10-Formyltetrahydrofolate + UDP-L-Ara4N <=> Tetrahydrofolate + UDP-L-Ara4FN (R07660, EC 2.1.2.13). Catalysed by UDP-4-amino-4-deoxy-L-arabinose formyltransferase / UDP-glucuronic acid dehydrogenase (UDP-4-keto-hexauronic acid decarboxylating): BADSM9389_18930.
5) UDP-L-Ara4FN => Undecaprenyl phosphate alpha-L-Ara4FN. UDP-L-Ara4FN + di-trans,poly-cis-Undecaprenyl phosphate <=> Undecaprenyl phosphate alpha-L-Ara4FN + UDP (R07661, EC 2.4.2.53). Catalysed by undecaprenyl-phosphate 4-deoxy-4-formamido-L-arabinose transferase: BADSM9389_18920.
6) Undecaprenyl phosphate alpha-L-Ara4FN => Undecaprenyl phosphate alpha-L-Ara4N. Undecaprenyl phosphate alpha-L-Ara4FN + H2O <=> Undecaprenyl phosphate alpha-L-Ara4N + Formate (R07662, EC 3.5.1.-). Catalysed by undecaprenyl phosphate-alpha-L-ara4FN deformylase: BADSM9389_18940.

ADP-LDmanHep biosynthesis, sedoheptulose-7P => ADP-LDmanHep (module M00064, complete in this genome):
1) Sedoheptulose 7-phosphate <=> D-glycero-beta-D-manno-Heptose 7-phosphate (R05645, EC 5.3.1.28). Catalysed by D-sedoheptulose 7-phosphate isomerase: BADSM9389_33040.
2) D-glycero-beta-D-manno-Heptose 7-phosphate => D-glycero-beta-D-manno-Heptose 1,7-bisphosphate. ATP + D-glycero-beta-D-manno-Heptose 7-phosphate <=> ADP + D-glycero-beta-D-manno-Heptose 1,7-bisphosphate (R05646, EC 2.7.1.167). Catalysed by D-beta-D-heptose 7-phosphate kinase / D-beta-D-heptose 1-phosphate adenosyltransferase: hldE (BADSM9389_35320).
3) D-glycero-beta-D-manno-Heptose 1,7-bisphosphate => D-glycero-beta-D-manno-Heptose 1-phosphate. D-glycero-beta-D-manno-Heptose 1,7-bisphosphate + H2O <=> D-glycero-beta-D-manno-Heptose 1-phosphate + Orthophosphate (R05647, EC 3.1.3.82). Catalysed by D-glycero-D-manno-heptose 1,7-bisphosphate phosphatase: BADSM9389_33540.
4) D-glycero-beta-D-manno-Heptose 1-phosphate => ADP-D-glycero-beta-D-manno-heptose. ATP + D-glycero-beta-D-manno-Heptose 1-phosphate <=> Diphosphate + ADP-D-glycero-beta-D-manno-heptose (R05644, EC 2.7.7.70). Catalysed by D-beta-D-heptose 7-phosphate kinase / D-beta-D-heptose 1-phosphate adenosyltransferase: hldE.
5) ADP-D-glycero-beta-D-manno-heptose <=> ADP-L-glycero-beta-D-manno-heptose (R05176, EC 5.1.3.20). Catalysed by ADP-L-glycero-D-manno-heptose 6-epimerase: BADSM9389_41010.

CMP-KDO biosynthesis, ribulose-5P => CMP-KDO (module M00063, complete in this genome):
1) D-Ribulose 5-phosphate <=> D-Arabinose 5-phosphate. D-Arabinose 5-phosphate <=> D-Ribulose 5-phosphate (R01530, EC 5.3.1.13). Catalysed by arabinose-5-phosphate isomerase: kdsD (BADSM9389_04750).
2) D-Arabinose 5-phosphate => 3-Deoxy-D-manno-octulosonate 8-phosphate. 3-Deoxy-D-manno-octulosonate 8-phosphate + Orthophosphate <=> Phosphoenolpyruvate + D-Arabinose 5-phosphate + H2O (R03254, EC 2.5.1.55). Catalysed by 2-dehydro-3-deoxyphosphooctonate aldolase (KDO 8-P synthase): BADSM9389_23580.
3) 3-Deoxy-D-manno-octulosonate 8-phosphate => 3-Deoxy-D-manno-octulosonate. 3-Deoxy-D-manno-octulosonate 8-phosphate + H2O <=> 3-Deoxy-D-manno-octulosonate + Orthophosphate (R03350, EC 3.1.3.45). Catalysed by 3-deoxy-D-manno-octulosonate 8-phosphate phosphatase (KDO 8-P phosphatase): kdsC (BADSM9389_04740).
4) 3-Deoxy-D-manno-octulosonate => CMP-3-deoxy-D-manno-octulosonate. CTP + 3-Deoxy-D-manno-octulosonate <=> Diphosphate + CMP-3-deoxy-D-manno-octulosonate (R03351, EC 2.7.7.38). Catalysed by 3-deoxy-manno-octulosonate cytidylyltransferase (CMP-KDO synthetase): BADSM9389_27270.

dTDP-D-Fuc4NAc biosynthesis, Glc-1P => dTDP-D-Fuc4NAc (module M01025, complete in this genome):
1) D-Glucose 1-phosphate => dTDP-glucose. dTTP + D-Glucose 1-phosphate <=> Diphosphate + dTDP-glucose (R02328, EC 2.7.7.24). Catalysed by glucose-1-phosphate thymidylyltransferase: rfbA (BADSM9389_15070).
2) dTDP-glucose => dTDP-4-oxo-6-deoxy-D-glucose. dTDP-glucose <=> dTDP-4-oxo-6-deoxy-D-glucose + H2O (R06513, EC 4.2.1.46). Catalysed by dTDP-glucose 4,6-dehydratase: rfbB (BADSM9389_15060).
3) dTDP-4-oxo-6-deoxy-D-glucose => dTDP-4-amino-4,6-dideoxy-D-galactose. dTDP-4-amino-4,6-dideoxy-D-galactose + 2-Oxoglutarate <=> dTDP-4-oxo-6-deoxy-D-glucose + L-Glutamate (R04438, EC 2.6.1.59). Catalysed by dTDP-4-amino-4,6-dideoxygalactose transaminase: BADSM9389_40060.
4) dTDP-4-amino-4,6-dideoxy-D-galactose => dTDP-4-acetamido-4,6-dideoxy-alpha-D-galactose. Acetyl-CoA + dTDP-4-amino-4,6-dideoxy-D-galactose <=> CoA + dTDP-4-acetamido-4,6-dideoxy-alpha-D-galactose (R10142, EC 2.3.1.210). Catalysed by dTDP-4-amino-4,6-dideoxy-D-galactose acyltransferase: BADSM9389_40070.

GDP-L-Fuc biosynthesis, GDP-Man => GDP-L-Fuc (module M01016, complete in this genome):
1) GDP-mannose => GDP-4-dehydro-6-deoxy-D-mannose. GDP-mannose <=> GDP-4-dehydro-6-deoxy-D-mannose + H2O (R00888, EC 4.2.1.47). Catalysed by GDPmannose 4,6-dehydratase: gmd (BADSM9389_14820), BADSM9389_14990.
2) GDP-4-dehydro-6-deoxy-D-mannose => GDP-L-fucose. GDP-L-fucose + NADP+ <=> GDP-4-dehydro-6-deoxy-D-mannose + NADPH + H+ (R05692, EC 1.1.1.271). Catalysed by GDP-L-fucose synthase: BADSM9389_14830, BADSM9389_15000.

UDP-ManNAcA biosynthesis, UDP-GlcNAc => UDP-ManNAcA (module M01014, complete in this genome):
1) UDP-N-acetyl-alpha-D-glucosamine <=> UDP-N-acetyl-D-mannosamine (R00420, EC 5.1.3.14). Catalysed by UDP-N-acetylglucosamine 2-epimerase (non-hydrolysing): BADSM9389_40090.
2) UDP-N-acetyl-D-mannosamine => UDP-N-acetyl-D-mannosaminouronate. UDP-N-acetyl-D-mannosamine + 2 NAD+ + H2O <=> UDP-N-acetyl-D-mannosaminouronate + 2 NADH + 2 H+ (R03317, EC 1.1.1.336). Catalysed by UDP-N-acetyl-D-mannosaminuronic acid dehydrogenase: BADSM9389_40080.

GDP-DDmanHep biosynthesis, sedoheptulose-7P => GDP-DDmanHep (module M01028, partly present):
1) Sedoheptulose 7-phosphate <=> D-glycero-alpha-D-manno-Heptose 7-phosphate (R09769, EC 5.3.1.28). Catalysed by D-sedoheptulose 7-phosphate isomerase: BADSM9389_33040.
2) D-glycero-alpha-D-manno-Heptose 7-phosphate => D-glycero-alpha-D-manno-Heptose 1,7-bisphosphate. Reaction R09770.
3) D-glycero-alpha-D-manno-Heptose 1,7-bisphosphate => D-glycero-alpha-D-manno-Heptose 1-phosphate. D-glycero-alpha-D-manno-Heptose 1,7-bisphosphate + H2O <=> D-glycero-alpha-D-manno-Heptose 1-phosphate + Orthophosphate (R09771, EC 3.1.3.83). Catalysed by D-glycero-D-manno-heptose 1,7-bisphosphate phosphatase: BADSM9389_33540.
4) D-glycero-alpha-D-manno-Heptose 1-phosphate => GDP-D-glycero-alpha-D-manno-heptose. Reaction R09772.

Further reactions:
  N-Acetyl-D-mannosamine => N-Acetyl-D-mannosamine 6-phosphate. ATP + N-Acetyl-D-mannosamine <=> ADP + N-Acetyl-D-mannosamine 6-phosphate (R02705, EC 2.7.1.60). Catalysed by N-acylmannosamine kinase: BADSM9389_35180.
  UDP-N-acetyl-2-amino-2-deoxy-D-glucuronate => UDP-2-acetamido-2-deoxy-alpha-D-ribo-hex-3-uluronate. UDP-N-acetyl-2-amino-2-deoxy-D-glucuronate + NAD+ <=> UDP-2-acetamido-2-deoxy-alpha-D-ribo-hex-3-uluronate + NADH + H+ (R10140, EC 1.1.1.335). Catalysed by UDP-N-acetyl-2-amino-2-deoxyglucuronate dehydrogenase: BADSM9389_06600.
  D-Mannose 1-phosphate <=> GDP-mannose. GTP + D-Mannose 1-phosphate <=> Diphosphate + GDP-mannose (R00885, EC 2.7.7.13). Catalysed by mannose-1-phosphate guanylyltransferase: BADSM9389_14860, BADSM9389_15020.
  N-Acetylneuraminate => N-Acetyl-D-mannosamine. N-Acetylneuraminate <=> N-Acetyl-D-mannosamine + Pyruvate (R01811, EC 4.1.3.3). Catalysed by N-acetylneuraminate lyase: nanA (BADSM9389_04580), BADSM9389_35140.
  D-Glucose 1-phosphate <=> UDP-glucose. UTP + D-Glucose 1-phosphate <=> Diphosphate + UDP-glucose (R00289, EC 2.7.7.9). Catalysed by UTP--glucose-1-phosphate uridylyltransferase: galF (BADSM9389_14930), BADSM9389_23280.
  N-Acetyl-alpha-D-glucosamine 1-phosphate => UDP-N-acetyl-alpha-D-glucosamine. UTP + N-Acetyl-alpha-D-glucosamine 1-phosphate <=> Diphosphate + UDP-N-acetyl-alpha-D-glucosamine (R00416, EC 2.7.7.23). Catalysed by bifunctional UDP-N-acetylglucosamine pyrophosphorylase / glucosamine-1-phosphate N-acetyltransferase: BADSM9389_41940.

Modules complete in this genome:
  CMP-KDO biosynthesis, ribulose-5P => CMP-KDO (M00063)
  ADP-LDmanHep biosynthesis, sedoheptulose-7P => ADP-LDmanHep (M00064)
  Und-P-alpha-L-Ara4N biosynthesis, UDP-Glc => UDP-L-Ara4FN => Und-P-alpha-L-Ara4N (M00761)
  GDP-L-Fuc biosynthesis, GDP-Man => GDP-L-Fuc (M01016)
  UDP-ManNAcA biosynthesis, UDP-GlcNAc => UDP-ManNAcA (M01014)
  dTDP-D-Fuc4NAc biosynthesis, Glc-1P => dTDP-D-Fuc4NAc (M01025)
